Propanoate metabolism - Streptococcus pantholopis
KEGG pathway spat00640
Organism: Streptococcus pantholopis (Prokaryotes > Bacteria > Bacilli > Streptococcus)
Derived from the reference map by orthology, which does not show that the pathway is active here.
Class: Metabolism > Carbohydrate metabolism

[Reactions]
Propanoyl phosphate <=> Propanoyl-CoA. Propanoyl-CoA + Orthophosphate <=> Propanoyl phosphate + CoA (R00921, EC 2.3.1.8). Catalysed by phosphate acetyltransferase: eutD (A0O21_04315), A0O21_06450.
2-Oxobutanoate <=> Propanoyl-CoA. 2-Oxobutanoate + CoA <=> Propanoyl-CoA + Formate (R06987, EC 2.3.1.54). Catalysed by formate C-acetyltransferase: A0O21_00575.
Enzyme N6-(dihydrolipoyl)lysine => Enzyme N6-(lipoyl)lysine. Enzyme N6-(dihydrolipoyl)lysine + NAD+ <=> Enzyme N6-(lipoyl)lysine + NADH + H+ (R07618, EC 1.8.1.4). Catalysed by dihydrolipoyl dehydrogenase: A0O21_05740.
Propanoate <=> Propanoyl phosphate. ATP + Propanoate <=> ADP + Propanoyl phosphate (R01353, EC 2.7.2.1). Catalysed by acetate kinase: A0O21_10385.
Propanoate => Acrylic acid. Propanoate + NAD+ <=> Acrylic acid + NADH + H+ (R13136, EC 1.3.1.125). Catalysed by acrylate reductase: A0O21_07075.
Acetyl-CoA => Malonyl-CoA. ATP + Acetyl-CoA + HCO3- <=> ADP + Orthophosphate + Malonyl-CoA (R00742, EC 6.4.1.2). Catalysed by acetyl-CoA carboxylase, biotin carboxylase subunit: A0O21_07455; acetyl-CoA carboxylase carboxyl transferase subunit alpha: A0O21_07445; acetyl-CoA carboxylase carboxyl transferase subunit beta: A0O21_07450; acetyl-CoA carboxylase biotin carboxyl carrier protein: A0O21_07465.
2-Hydroxybutanoic acid <=> 2-Oxobutanoate. 2-Hydroxybutanoic acid + NAD+ <=> 2-Oxobutanoate + NADH + H+ (R01000, EC 1.1.1.27). Catalysed by L-lactate dehydrogenase: A0O21_04690.
Hydroxyacetone => Propane-1,2-diol. Propane-1,2-diol + NAD+ <=> Hydroxyacetone + NADH + H+ (R10717, EC 1.1.1.6). Catalysed by glycerol dehydrogenase: A0O21_01590.
(S)-Lactaldehyde <=> Methylglyoxal. (S)-Lactaldehyde + NAD+ <=> Methylglyoxal + NADH + H+ (R10715, EC 1.1.1.6). Catalysed by glycerol dehydrogenase: A0O21_01590.
